Chloroalkane and chloroalkene degradation - Planococcus plakortidis
KEGG pathway ppla00625
Organism: Planococcus plakortidis (Prokaryotes > Bacteria > Bacilli > Planococcus)
Derived from the reference map by orthology, which does not show that the pathway is active here.
Class: Metabolism > Xenobiotics biodegradation and metabolism

## Reactions
  Chloroacetaldehyde => Chloroacetic acid. Chloroacetaldehyde + NAD+ + H2O <=> Chloroacetic acid + NADH + H+ (R05286, EC 1.2.1.3). Catalysed by aldehyde dehydrogenase (NAD+): BBI15_00220.
  Chloroacetic acid => Glycolate. Chloroacetic acid + H2O <=> Glycolate + Hydrochloric acid (R05287, EC 3.8.1.2). Catalysed by 2-haloacid dehalogenase: BBI15_07660.
  trans-3-Chloro-2-propene-1-ol => trans-3-Chloroallyl aldehyde. trans-3-Chloro-2-propene-1-ol + NAD+ <=> trans-3-Chloroallyl aldehyde + NADH + H+ (R05233, EC 1.1.1.1). Catalysed by S-(hydroxymethyl)glutathione dehydrogenase / alcohol dehydrogenase: BBI15_08720.
  trans-3-Chloroallyl aldehyde => trans-3-Chloroacrylic acid. trans-3-Chloroallyl aldehyde + H2O <=> trans-3-Chloroacrylic acid + 2 H+ (R05237, EC 1.2.1.3). Catalysed by aldehyde dehydrogenase (NAD+): BBI15_00220.
  cis-3-Chloro-2-propene-1-ol => cis-3-Chloroallyl aldehyde. cis-3-Chloro-2-propene-1-ol + NAD+ <=> cis-3-Chloroallyl aldehyde + NADH + H+ (R05234, EC 1.1.1.1). Catalysed by S-(hydroxymethyl)glutathione dehydrogenase / alcohol dehydrogenase: BBI15_08720.
  cis-3-Chloroallyl aldehyde => cis-3-Chloroacrylic acid. cis-3-Chloroallyl aldehyde + H2O <=> cis-3-Chloroacrylic acid + 2 H+ (R05238, EC 1.2.1.3). Catalysed by aldehyde dehydrogenase (NAD+): BBI15_00220.
